Glutathione metabolism in Vibrio ouci

Class: Sulfur metabolism. Proteins placed by automatic annotation (unreviewed entries).

Member: glutathione gamma-glutamate hydrolase (EC 3.4.19.13); gamma-glutamyltransferase (EC 2.3.2.2). Genes: ggt (ELS82_12670, A0A4Y8WG58)
  glutathione + H2O = L-cysteinylglycine + L-glutamate [RHEA:28807]
  an S-substituted glutathione + H2O = an S-substituted L-cysteinylglycine + L-glutamate [RHEA:59468]
  an N-terminal (5-L-glutamyl)-[peptide] + an alpha-amino acid = 5-L-glutamyl amino acid + an N-terminal L-alpha-aminoacyl-[peptide] [RHEA:23904]
